Protein glycosylation in Campylobacter curvus 525.92

Class: Protein modification. Proteins placed by automatic annotation (unreviewed entries).

Other members. Genes: CCV52592_1220 (A7GWV8), pglB (CCV52592_1213, A7GWW5)
